MapMan bin: Protein translocation > peroxisome > importomer translocation system > receptor polyubiquitination system > component Pex10
Species: Daucus carota
Database: MapMan bin assignment (PLAZA 5.0)
Identifier: 23.4.1.4.2
Parent bin: Protein translocation > peroxisome > importomer translocation system > receptor polyubiquitination system

Genes assigned to this bin (1):
- DCAR_003715
